One subsystem of EMBL GEMs Marinibacterium profundimaris 22II1 22F33, a genome-scale metabolic model of Marinibacterium profundimaris 22II1 22F33: 3 reactions and 4 genes.
The model file names no subsystems; reactions are grouped by the subsystem or pathway that their identifiers have in BiGG, VMH, KEGG or MetaCyc, so a group may be only a fragment of its pathway.

1. Pyruvate carboxylase, EC 6.4.1.1
   ATP + Bicarbonate + Pyruvate -> ADP + H+ + Oxaloacetate + Phosphate  (cytosol)
   Genes: WP_088651966.1

2. Pyruvate dehydrogenase (dihydrolipoamide dehydrogenase) reversible, EC 1.8.1.4
   NAD+ + Dihydrolipoamide -> H+ + NADH + Lipoamide  (cytosol)
   Genes: WP_088648106.1 or WP_088650054.1

3. Oxoglutarate dehydrogenase (lipoamide), EC 1.2.4.2
   2-Oxoglutarate + H+ + Lipoamide <-> CO2 + S Succinyldihydrolipoamide  (cytosol)
   Genes: WP_088650051.1

Subsystem: TCA cycle